One subsystem of EMBL GEMs Xanthomonas sacchari R1, a genome-scale metabolic model of Xanthomonas sacchari R1: 3 reactions and 3 genes.
The model file names no subsystems; reactions are grouped by the subsystem or pathway that their identifiers have in BiGG, VMH, KEGG or MetaCyc, so a group may be only a fragment of its pathway.

reaction | equation | compartment | EC | gene rule | PMID
Glycolate oxidase | Glycolate + O2 -> Glyoxylate + Hydrogen peroxide | cytosol | 1.1.3.15 | - | -
Glyoxylate oxidase | Glyoxylate + H2O + NAD+ -> 2 H+ + NADH + Oxalate | cytosol | - | WP_043093907.1 or WP_082028746.1 | -
Glycine oxidase | Glycine + H2O + O2 -> Glyoxylate + Hydrogen peroxide + Ammonium | cytosol | 1.4.3.19, 1.4.3.3 | WP_043092545.1 | -

Genes: WP_043093907.1, WP_082028746.1, WP_043092545.1

Subsystem: Glyoxylate and dicarboxylate metabolism